# Acarbose and validamycin biosynthesis - Streptomyces bingchenggensis
KEGG pathway sbh00525
Organism: Streptomyces bingchenggensis (Prokaryotes > Bacteria > Actinomycetota > Streptomyces)
Projected from a reference pathway through KEGG orthologs, so not all of it need apply to this organism.
Class: Metabolism > Biosynthesis of other secondary metabolites

## Reactions
  D-Glucose 1-phosphate => dTDP-glucose. dTTP + D-Glucose 1-phosphate <=> Diphosphate + dTDP-glucose (R02328, EC 2.7.7.24). Catalysed by glucose-1-phosphate thymidylyltransferase: SBI_06864, nanG1 (SBI_08408), SBI_09444.
  dTDP-glucose => dTDP-4-oxo-6-deoxy-D-glucose. dTDP-glucose <=> dTDP-4-oxo-6-deoxy-D-glucose + H2O (R06513, EC 4.2.1.46). Catalysed by dTDP-glucose 4,6-dehydratase: SBI_06865, nanG2 (SBI_08409), SBI_09445.

## Compounds on the reference map, across all species
D-Glucose 1-phosphate; dTDP-glucose; dTDP-4-amino-4,6-dideoxy-D-glucose; Acarbose; dTDP-4-oxo-6-deoxy-D-glucose; Validamycin A; 2-epi-5-epi-Valiolone; 2-epi-5-epi-Valiolone 7-phosphate; 5-epi-Valiolone 7-phosphate; 5-epi-Valiolone; 2-Keto-5-epi-valiolone; Valienone; Valienone 7-phosphate; Salbostatin; Cetoniacytone A; Validoxylamine A; alpha-D-Sedoheptulopyranose 7-phosphate; Acarbose 7IV-phosphate; 5-epi-Valiolol 7-phosphate; 1-epi-Valienol 7-phosphate; 1,7-Diphospho-1-epi-valienol; NDP-1-epi-valienol 7-phosphate; dTDP-acarviose-7-phosphate; 1-epi-Valienol 1-phosphate; NDP-1-epi-valienol; Salbostatin 6'-phosphate; Validamine 7-phosphate; Validone 7-phosphate; Validoxylamine A 7'-phosphate; 2-Amino-5-epi-valiolone; 2-Aminovalienone; Cetoniacytone B; Validamycin B; Valienol 1-phosphate; GDP-valienol; Valienol 7-phosphate

## Related pathways
  Pentose phosphate pathway; Amino sugar and nucleotide sugar metabolism
